# Selenocompound metabolism - Symbiobacterium thermophilum
KEGG pathway sth00450
Organism: Symbiobacterium thermophilum (Prokaryotes > Bacteria > Clostridia > Symbiobacterium)
The steps and any description are KEGG's general ones. This genome's genes are matched to them by orthology.
Class: Metabolism > Metabolism of other amino acids

Reactions:
* L-Selenocysteine => L-Alanine + Hydrogen selenide. L-Selenocysteine + Reduced acceptor <=> Hydrogen selenide + L-Alanine + Acceptor (R03599, EC 4.4.1.16). Catalysed by cysteine desulfurase / selenocysteine lyase: STH2036.
* Hydrogen selenide => Selenophosphoric acid. ATP + Hydrogen selenide + H2O <=> AMP + Selenophosphoric acid + Orthophosphate (R03595, EC 2.7.9.3). Catalysed by selenide, water dikinase: STH2590.
* L-Seryl-tRNA(Sec) + Selenophosphoric acid => L-Selenocysteinyl-tRNA(Sec). L-Seryl-tRNA(Sec) + Selenophosphoric acid <=> L-Selenocysteinyl-tRNA(Sec) + Orthophosphate (R08219, EC 2.9.1.1). Catalysed by L-seryl-tRNA(Ser) seleniumtransferase: STH2591.
* Selenate => Adenylyl selenate. ATP + Selenate <=> Diphosphate + Adenylyl selenate (R04929, EC 2.7.7.4). Catalysed by sulfate adenylyltransferase: STH1143.
* L-Selenocysteine => L-Selenocystathionine. O-Phosphorylhomoserine + L-Selenocysteine <=> L-Selenocystathionine + Orthophosphate (R04944, EC 2.5.1.48). Catalysed by cystathionine gamma-synthase: STH2363.
* Selenohomocysteine => L-Selenomethionine. Selenohomocysteine + 5-Methyltetrahydropteroyltri-L-glutamate <=> L-Selenomethionine + Tetrahydropteroyltri-L-glutamate (R09365, EC 2.1.1.13). Catalysed by 5-methyltetrahydrofolate--homocysteine methyltransferase: STH2500.
* L-Selenomethionine => Methaneselenol. L-Selenomethionine + H2O <=> Methaneselenol + Ammonia + 2-Oxobutanoate (R04770, EC 4.4.1.11). Catalysed by methionine-gamma-lyase: STH832.
* L-Selenomethionine => Selenomethionyl-tRNA(Met). ATP + L-Selenomethionine + tRNA(Met) <=> AMP + Diphosphate + Selenomethionyl-tRNA(Met) (R04773, EC 6.1.1.10). Catalysed by methionyl-tRNA synthetase: metS1 (STH3252).
* L-Selenocysteine => L-Selenocystathionine. O-Succinyl-L-homoserine + L-Selenocysteine <=> L-Selenocystathionine + Succinate (R04946, EC 2.5.1.48). Catalysed by cystathionine gamma-synthase: STH2363.
* Selenite => Hydrogen selenide. Hydrogen selenide + 3 NADP+ + 3 H2O <=> Selenite + 3 NADPH + 5 H+ (R03596, EC 1.8.1.9). Catalysed by thioredoxin reductase (NADPH): STH1072, STH1762, STH2513, STH2872.
* Methylselenic acid => Methaneselenol. 2 NADPH + 2 H+ + Methylselenic acid <=> 2 NADP+ + 2 H2O + Methaneselenol (R09372, EC 1.8.1.9). Catalysed by thioredoxin reductase (NADPH): STH1072, STH1762, STH2513, STH2872.
